IMP biosynthesis via de novo pathway in Thermomonas aquatica

Class: Purine metabolism. Proteins placed by automatic annotation (unreviewed entries).

Sub-pathway: IMP from 5-formamido-1-(5-phospho-D-ribosyl)imidazole-4-carboxamide
Step 1 of 1: IMP cyclohydrolase (EC 3.5.4.10); phosphoribosylaminoimidazolecarboxamide formyltransferase (EC 2.1.2.3). Genes: purH (FHQ07_10490, A0A5B7ZRM8)
  IMP + H2O = 5-formamido-1-(5-phospho-D-ribosyl)imidazole-4-carboxamide [RHEA:18445]
  (6R)-10-formyltetrahydrofolate + 5-amino-1-(5-phospho-beta-D-ribosyl)imidazole-4-carboxamide = 5-formamido-1-(5-phospho-D-ribosyl)imidazole-4-carboxamide + (6S)-5,6,7,8-tetrahydrofolate [RHEA:22192]

Sub-pathway: N(1)-(5-phospho-D-ribosyl)glycinamide from 5-phospho-alpha-D-ribose 1-diphosphate
Step 1 of 2: amidophosphoribosyltransferase (EC 2.4.2.14). Genes: purF (FHQ07_04575, A0A5B7ZPG7)
  5-phospho-beta-D-ribosylamine + L-glutamate + diphosphate = 5-phospho-alpha-D-ribose 1-diphosphate + L-glutamine + H2O [RHEA:14905]

Sub-pathway: N(2)-formyl-N(1)-(5-phospho-D-ribosyl)glycinamide from N(1)-(5-phospho-D-ribosyl)glycinamide (10-formyl THF route)
Step 1 of 1: phosphoribosylglycinamide formyltransferase 1 (EC 2.1.2.2). Genes: purN (FHQ07_11840, A0A5B7ZSF2)
  N(1)-(5-phospho-beta-D-ribosyl)glycinamide + (6R)-10-formyltetrahydrofolate = N(2)-formyl-N(1)-(5-phospho-beta-D-ribosyl)glycinamide + (6S)-5,6,7,8-tetrahydrofolate + H(+) [RHEA:15053]

Sub-pathway: N(2)-formyl-N(1)-(5-phospho-D-ribosyl)glycinamide from N(1)-(5-phospho-D-ribosyl)glycinamide (formate route)
Step 1 of 1: phosphoribosylglycinamide formyltransferase 2 (EC 6.3.1.21). Genes: purT (FHQ07_12165, A0A5B7ZT50)
  N(1)-(5-phospho-beta-D-ribosyl)glycinamide + formate + ATP = N(2)-formyl-N(1)-(5-phospho-beta-D-ribosyl)glycinamide + ADP + phosphate + H(+) [RHEA:24829]

Sub-pathway: 5-amino-1-(5-phospho-D-ribosyl)imidazole from N(2)-formyl-N(1)-(5-phospho-D-ribosyl)glycinamide
Step 1 of 2: phosphoribosylformylglycinamidine synthase (EC 6.3.5.3). Genes: purL (FHQ07_06040, A0A5B7ZR03)
  N(2)-formyl-N(1)-(5-phospho-beta-D-ribosyl)glycinamide + L-glutamine + ATP + H2O = 2-formamido-N(1)-(5-O-phospho-beta-D-ribosyl)acetamidine + L-glutamate + ADP + phosphate + H(+) [RHEA:17129]
Step 2 of 2: phosphoribosylformylglycinamidine cyclo-ligase (EC 6.3.3.1). Genes: purM (FHQ07_11850, A0A5B7ZVU6)
  2-formamido-N(1)-(5-O-phospho-beta-D-ribosyl)acetamidine + ATP = 5-amino-1-(5-phospho-beta-D-ribosyl)imidazole + ADP + phosphate + H(+) [RHEA:23032]

Sub-pathway: 5-amino-1-(5-phospho-D-ribosyl)imidazole-4-carboxylate from 5-amino-1-(5-phospho-D-ribosyl)imidazole (N5-CAIR route)
Step 1 of 2: 5-(carboxyamino)imidazole ribonucleotide synthase (EC 6.3.4.18). Genes: purK (FHQ07_12560, A0A5B7ZSD2)
  5-amino-1-(5-phospho-beta-D-ribosyl)imidazole + hydrogencarbonate + ATP = 5-carboxyamino-1-(5-phospho-D-ribosyl)imidazole + ADP + phosphate + 2 H(+) [RHEA:19317]
Step 2 of 2: 5-(carboxyamino)imidazole ribonucleotide mutase (EC 5.4.99.18). Genes: purE (FHQ07_12555, A0A5B7ZSZ6)
  5-carboxyamino-1-(5-phospho-D-ribosyl)imidazole + H(+) = 5-amino-1-(5-phospho-D-ribosyl)imidazole-4-carboxylate [RHEA:13193]

Sub-pathway: 5-amino-1-(5-phospho-D-ribosyl)imidazole-4-carboxamide from 5-amino-1-(5-phospho-D-ribosyl)imidazole-4-carboxylate
Step 1 of 2: phosphoribosylaminoimidazolesuccinocarboxamide synthase (EC 6.3.2.6). Genes: purC (FHQ07_06745, A0A5B7ZQX5)
  5-amino-1-(5-phospho-D-ribosyl)imidazole-4-carboxylate + L-aspartate + ATP = (2S)-2-[5-amino-1-(5-phospho-beta-D-ribosyl)imidazole-4-carboxamido]succinate + ADP + phosphate + 2 H(+) [RHEA:22628]
Step 2 of 2: adenylosuccinate lyase (EC 4.3.2.2). Genes: purB (FHQ07_01405, A0A5B7ZLS4)
  (2S)-2-[5-amino-1-(5-phospho-beta-D-ribosyl)imidazole-4-carboxamido]succinate = 5-amino-1-(5-phospho-beta-D-ribosyl)imidazole-4-carboxamide + fumarate [RHEA:23920]
  N(6)-(1,2-dicarboxyethyl)-AMP = fumarate + AMP [RHEA:16853]
